A KEGG organism pathway
Organism: Ahaetulla prasina (Asian vine snake) (Eukaryotes > Animals > Reptiles > Squamata)
Derived from the reference map by orthology, which does not show that the pathway is active here.

Reaction sequence 1
Step 1: Starch => D-Glucose 1-phosphate. Starch + Orthophosphate <=> Amylose + D-Glucose 1-phosphate (R02111, EC 2.4.1.1). Catalysed by glycogen phosphorylase: PYGM (131186517), PYGL (131188096), PYGB (131189138); glycogen debranching enzyme: AGL (131194839).
Step 2: D-Glucose 1-phosphate <=> D-Glucose 6-phosphate (R08639, EC 5.4.2.2). Catalysed by phosphoglucomutase: PGM1 (131196130).

Further reactions
  Amylose <=> Starch (R02110, EC 2.4.1.18). Catalysed by 1,4-alpha-glucan branching enzyme: GBE1 (131199394).
  UDP-glucose => Amylose. UDP-glucose + Amylose <=> UDP + Amylose (R00292, EC 2.4.1.11). Catalysed by glycogen synthase: GYS1 (131197142), GYS2 (131202509); glycogenin: GYG2 (131199820), GYG1 (131200593).
  D-Glucose => D-Glucose 6-phosphate. ATP + D-Glucose <=> ADP + D-Glucose 6-phosphate (R00299, EC 2.7.1.1, 2.7.1.2). Catalysed by hexokinase: HK3 (131190511), HK1 (131200382), 131200385, 131204054; glucokinase: GCK (131203815).
  D-Glucose 6-phosphate => D-Glucose. D-Glucose 6-phosphate + H2O <=> D-Glucose + Orthophosphate (R00303, EC 3.1.3.9). Catalysed by glucose-6-phosphatase: G6PC1 (131197191), 131198200, G6PC3 (131198621).
  alpha,alpha-Trehalose => D-Glucose. alpha,alpha-Trehalose + H2O <=> 2 D-Glucose (R00010, EC 3.2.1.28). Catalysed by alpha,alpha-trehalase: TREH (131203668).
  D-Glucose 6-phosphate <=> D-Fructose 6-phosphate (R00771, EC 5.3.1.9). Catalysed by glucose-6-phosphate isomerase: GPI (131184107).
  D-Glucose 1-phosphate => alpha-D-Glucose 1,6-bisphosphate. 3-Phospho-D-glyceroyl phosphate + D-Glucose 1-phosphate <=> 3-Phospho-D-glycerate + alpha-D-Glucose 1,6-bisphosphate (R01660, EC 2.7.1.106). Catalysed by glucose-1,6-bisphosphate synthase: PGM2L1 (131199840).
  Cellobiose => D-Glucose. Cellobiose + H2O <=> 2 D-Glucose (R00306, EC 3.2.1.21). Catalysed by beta-glucosidase: 131204736.
  Cellodextrin => Cellobiose + D-Glucose. Cellodextrin + (n-2) H2O <=> (n-2) D-Glucose + Cellobiose (R02887, EC 3.2.1.21). Catalysed by beta-glucosidase: 131204736.
  Starch => D-Glucose. Starch + H2O <=> D-Glucose + Starch (R01790, EC 3.2.1.3). Catalysed by maltase-glucoamylase: SI (131201324).
  Starch <=> Dextrin + Maltose (R02112, EC 3.2.1.1). Catalysed by alpha-amylase: 131193993, 131193995.
  Maltose => D-Glucose. Maltose + H2O <=> 2 D-Glucose (R00028, EC 3.2.1.20). Catalysed by maltase-glucoamylase: SI; lysosomal alpha-glucosidase: 131184976, GAA (131192071); neutral alpha-glucosidase C: GANC (131187588).
  Dextrin => D-Glucose. Dextrin + H2O <=> D-Glucose + Dextrin (R01791, EC 3.2.1.3). Catalysed by maltase-glucoamylase: SI.
  Maltodextrin => Maltose. Maltodextrin + H2O <=> Maltose (R11262, EC 3.2.1.1). Catalysed by alpha-amylase: 131193993, 131193995.
  UDP-glucose => D-Glucose 1-phosphate. UDP-glucose + H2O <=> UMP + D-Glucose 1-phosphate (R00287, EC 3.6.1.9). Catalysed by ectonucleotide pyrophosphatase/phosphodiesterase family member 1/3: ENPP1 (131192513), ENPP3 (131192523).
  Sucrose => D-Glucose + D-Fructose. Sucrose + H2O <=> D-Fructose + D-Glucose (R00801, EC 3.2.1.20). Catalysed by maltase-glucoamylase: SI; lysosomal alpha-glucosidase: 131184976, GAA; neutral alpha-glucosidase C: GANC.
  D-Fructose => D-Fructose 6-phosphate. ATP + D-Fructose <=> ADP + D-Fructose 6-phosphate (R00760, EC 2.7.1.1). Catalysed by hexokinase: HK3, HK1, 131200385, 131204054.
  beta-D-Glucoside => D-Glucose. beta-D-Glucoside + H2O <=> D-Glucose + ROH (R03527, EC 3.2.1.21). Catalysed by beta-glucosidase: 131204736.

Other genes on the map
  PGM2 (131203554): phosphopentomutase [K15779; EC 5.4.2.2, 5.4.2.7]

This pathway is Starch and sucrose metabolism - Ahaetulla prasina (Asian vine snake).
KEGG pathway apri00500
Class: Metabolism > Carbohydrate metabolism

Modules complete in this genome
  Glycogen degradation, glycogen => glucose-6P (M00855)
